Folate biosynthesis in Sphingobium chlorophenolicum L 1
Subsystem of EMBL GEMs Sphingobium chlorophenolicum L 1, a genome-scale metabolic model of Sphingobium chlorophenolicum L 1. It holds 3 reactions and 2 genes.
The model file names no subsystems; reactions are grouped by the subsystem or pathway that their identifiers have in BiGG, VMH, KEGG or MetaCyc, so a group may be only a fragment of its pathway.

reaction | equation | compartment | EC | gene rule | PMID
DHNPA_1: Dihydroneopterin aldolase | Dihydroneopterin → Glycolaldehyde + 2 Amino 4 hydroxy 6 hydroxymethyl 7 8 dihydropteridine | cytosol | - | - | -
DHPS: Dihydropteroate synthase | 4-Aminobenzoate + 2 Amino 4 hydroxy 6 hydroxymethyl 7 8 dihydropteridine → Dihydropteroate + H2O | cytosol | - | WP_013847400.1 | -
PABB | Chorismate + Ammonium → 4-amino-4-deoxychorismate + H2O | cytosol | 2.6.1.85 | WP_013847505.1 | -